# Sipa1
Organism: Mus musculus (translated from human by orthology)
Evidence: text mining, prediction, high-throughput screens or automatic expansion of pathway diagrams; not curated as such by hand
Identifier: P46062
Protein name: Signal-induced proliferation-associated protein 1

Text-mined or predicted regulation:
1. Phosphorylation at Ser65 by Cdk2 [KEA; PMID 17570479]; Mapk14 [KEA; PMID 17570479]
2. Phosphorylation at Ser72 by Egf [BEL-Large-Corpus; PMID 17081983]